Organism: Vanilla planifolia
Source: MapMan bin assignment (PLAZA 5.0)

Genes assigned to this bin (2):
- HPP92_006715
- HPP92_006720

MapMan bin: Chromatin organisation > nucleosome remodeling > CHD chromatin remodeling activities > CHD1-type chromatin remodeling factor (CHR5)
Identifier: 12.4.7.1
Parent bin: Chromatin organisation > nucleosome remodeling > CHD chromatin remodeling activities
